A KEGG organism pathway
Organism: Sanguibacter sp. HDW7 (Prokaryotes > Bacteria > Actinomycetota > Sanguibacter)
Projected from a reference pathway through KEGG orthologs, so not all of it need apply to this organism.

Reactions
- L-Glutamate => L-Glutamyl 5-phosphate. ATP + L-Glutamate <=> ADP + L-Glutamyl 5-phosphate (R00239, EC 2.7.2.11). Catalysed by glutamate 5-kinase: G7063_09770.
- L-Glutamyl 5-phosphate => L-Glutamate 5-semialdehyde. L-Glutamate 5-semialdehyde + Orthophosphate + NADP+ <=> L-Glutamyl 5-phosphate + NADPH + H+ (R03313, EC 1.2.1.41). Catalysed by glutamate-5-semialdehyde dehydrogenase: G7063_09765.

This pathway is Carbapenem biosynthesis - Sanguibacter sp. HDW7.
KEGG pathway sanw00332
Class: Metabolism > Biosynthesis of other secondary metabolites
